Organism: Homo sapiens
Evidence: text mining, prediction, high-throughput screens or automatic expansion of pathway diagrams; not curated as such by hand

Text-mined or predicted regulation:
Transcription factors without a cited paper, each regulates transcription of [this gene product]: CEBPA, CTCF, E2F4, ESR1, FOXA1, TFAP2C [PAZAR, DoRothEA confidence D]; JUND [ENCODE-proximal]

Target: CNTROB
Identifier: Q8N137
Protein name: Centrobin